# ABC transporters - Lacinutrix venerupis
KEGG pathway lvn02010
Organism: Lacinutrix venerupis (Prokaryotes > Bacteria > Bacteroidota > Lacinutrix)
The steps and any description are KEGG's general ones. This genome's genes are matched to them by orthology.
Class: Environmental Information Processing > Membrane transport

## Interactions and regulation (reference wiring, genes placed by orthology)
- Lipopolysaccharide is linked to the complex of BWR22_10570 [wzt] + BWR22_10575 [wzm] (relation type not given).
- Lipoprotein is linked to the complex of BWR22_07075 [lolD] + BWR22_01100 [lolC_E_F]/BWR22_11550 [lolC_E_F] (relation type not given).
- Lipopolysaccharide is linked to the complex of BWR22_10430 [lptB] + BWR22_09770 [lptG] (relation type not given).
- Phospholipid is linked to the complex of BWR22_05965 [mlaF] + BWR22_05970 [mlaE] + BWR22_07855 [mlaD] (relation type not given).
- Zinc cation/Manganese/Fe2+ is linked to the complex of BWR22_00510 [troB] + BWR22_00500 [troD] + BWR22_00505 [troC] + BWR22_00515 [troA] (relation type not given).
- AI-2/D-Ribose/D-Xylose is linked to the complex of BWR22_12300 [rbsA] + BWR22_12295 [rbsC] + BWR22_12305 [rbsB] (relation type not given).

## Genes
- BWR22_07855: ABC transporter substrate-binding protein [K02067]
- BWR22_05970: ABC transporter permease [K02066]
- BWR22_05965: ABC transporter ATP-binding protein [K02065]
- BWR22_12305: LacI family transcriptional regulator [K10439]
- BWR22_12295: sugar ABC transporter permease [K10440]
- BWR22_12300: lantibiotic ABC transporter permease [K10441; EC 7.5.2.7]
- BWR22_00515: manganese transporter [K11707]
- BWR22_00505: zinc transporter [K11708]
- BWR22_00500: zinc ABC transporter permease [K11709]
- BWR22_00510: peptide transporter [K11710; EC 7.2.2.5]
- BWR22_10575: ABC transporter permease [K09690]
- BWR22_10570: hypothetical protein [K09691; EC 7.5.2.14]
- BWR22_01100: ABC transporter permease [K09808]
- BWR22_11550: transmembrane permease [K09808]
- BWR22_07075: lipoprotein ABC transporter ATP-binding protein [K09810; EC 7.6.2.-]
- BWR22_09770: hypothetical protein [K11720]
- BWR22_10430: LPS export ABC transporter ATP-binding protein [K06861; EC 7.5.2.5]
- BWR22_14225: cell division protein FtsX [K09811]
- BWR22_11610: phosphonate ABC transporter ATP-binding protein [K09812]
- BWR22_05670: antibiotic ABC transporter ATP-binding protein [K11085; EC 7.5.2.6]
- BWR22_10365: ABC transporter [K18889]
- BWR22_04645: antibiotic ABC transporter ATP-binding protein [K18890]
